Pentose phosphate pathway in Robiginitomaculum antarcticum DSM 21748
Subsystem of EMBL GEMs Robiginitomaculum antarcticum DSM 21748, a genome-scale metabolic model of Robiginitomaculum antarcticum DSM 21748. It holds 13 reactions and 11 genes.
The model file names no subsystems; reactions are grouped by the subsystem or pathway that their identifiers have in BiGG, VMH, KEGG or MetaCyc, so a group may be only a fragment of its pathway.

reaction | equation | compartment | EC | gene rule | PMID
FBA3: Sedoheptulose 1,7-bisphosphate D-glyceraldehyde-3-phosphate-lyase | Sedoheptulose 1,7-bisphosphate ⇌ Dihydroxyacetone phosphate + D-Erythrose 4-phosphate | cytosol | 4.1.2.13 | - | -
TALA: Transaldolase | Glyceraldehyde 3-phosphate + Sedoheptulose 7-phosphate ⇌ D-Erythrose 4-phosphate + D-Fructose 6-phosphate | cytosol | 2.2.1.2 | WP_017931584.1 | -
TKT2: Transketolase | D-Erythrose 4-phosphate + D-Xylulose 5-phosphate ⇌ D-Fructose 6-phosphate + Glyceraldehyde 3-phosphate | cytosol | 2.2.1.1 | WP_017930487.1 | -
TKT1: Transketolase | Alpha-D-Ribose 5-phosphate + D-Xylulose 5-phosphate ⇌ Glyceraldehyde 3-phosphate + Sedoheptulose 7-phosphate | cytosol | 2.2.1.1 | WP_017930487.1 | -
G6PDH2r: Glucose 6-phosphate dehydrogenase | D-Glucose 6-phosphate + NADP+ ⇌ 6-phospho-D-glucono-1,5-lactone + H+ + NADPH | cytosol | 1.1.1.49 | WP_017932195.1 | -
PGL: 6-phosphogluconolactonase | 6-phospho-D-glucono-1,5-lactone + H2O → 6-Phospho-D-gluconate + H+ | cytosol | 3.1.1.31 | WP_083899020.1 | -
EDD: 6-phosphogluconate dehydratase | 6-Phospho-D-gluconate → 2-Dehydro-3-deoxy-D-gluconate 6-phosphate + H2O | cytosol | 4.2.1.12 | WP_017932193.1 or WP_026147818.1 | -
EDA: 2-dehydro-3-deoxy-phosphogluconate aldolase | 2-Dehydro-3-deoxy-D-gluconate 6-phosphate → Glyceraldehyde 3-phosphate + Pyruvate | cytosol | 4.1.2.55 | WP_017931120.1 | -
G6PI: Glucose 6 phosphate isomerase | D-Glucose 6-phosphate ⇌ Beta D glucose 6 phosphate | cytosol | 5.3.1.9 | WP_017931273.1 | -
G6PBDH: Beta-D-Glucose-6-phosphate NADP+ 1-oxoreductase | NADP+ + Beta D glucose 6 phosphate → 6-phospho-D-glucono-1,5-lactone + H+ + NADPH | cytosol | 1.1.1.49 | WP_017932195.1 | -
RPI: Ribose-5-phosphate isomerase | Alpha-D-Ribose 5-phosphate ⇌ D-Ribulose 5-phosphate | cytosol | 5.3.1.6 | WP_017931024.1 | -
RPE: Ribulose 5-phosphate 3-epimerase | D-Ribulose 5-phosphate ⇌ D-Xylulose 5-phosphate | cytosol | 5.1.3.1 | WP_017931221.1 | -
SBP: Sedoheptulose-bisphosphatase | H2O + Sedoheptulose 1,7-bisphosphate → Phosphate + Sedoheptulose 7-phosphate | cytosol | 3.1.3.37 | WP_017930425.1 | -